Organism: Cenchrus purpureus
Source: MapMan bin assignment (PLAZA 5.0)

Genes assigned to this bin (3):
- GWHGAORA027473
- GWHGAORA027506
- GWHGAORA055915

MapMan bin: Protein biosynthesis > ribosome biogenesis > large ribosomal subunit (LSU) > LSU processome > pre-60S ribosomal subunit nuclear assembly > assembly factor (SSF1)
Identifier: 17.1.2.2.1.1
Parent bin: Protein biosynthesis > ribosome biogenesis > large ribosomal subunit (LSU) > LSU processome > pre-60S ribosomal subunit nuclear assembly
